AGORA2 Clostridium innocuum I46: Terpenoid backbone biosynthesis
Organism: Clostridium innocuum I46
14 reactions and 8 genes.

1. 1-deoxy-D-xylulose 5-phosphate synthase, EC 4.1.3.37
   Glyceraldehyde 3-phosphate + H+ + Pyruvate => CO2 + 1-deoxy-D-xylulose 5-phosphate  (cytosol)
   Genes: Clostridium_innocuum_I46__.RAST.CDS.1079
   MetaNetX MNXR55306

2. 1-deoxy-D-xylulose reductoisomerase, reversible, EC 1.1.1.267
   1-deoxy-D-xylulose 5-phosphate + H+ + NADPH <=> 2-C-methyl-D-erythritol 4-phosphate + NADP+  (cytosol)
   Genes: Clostridium_innocuum_I46__.RAST.CDS.1182
   MetaNetX MNXR1818

3. 2-C-methyl-D-erythritol 4-phosphate cytidylyltransferase, EC 2.7.7.60
   2-C-methyl-D-erythritol 4-phosphate + CTP + H+ => 4-(cytidine 5-diphospho)-2-C-methyl-D-erythritol + Diphosphate  (cytosol)
   Genes: Clostridium_innocuum_I46__.RAST.CDS.2883
   MetaNetX MNXR69431

4. 4-(cytidine 5-diphospho)-2-C-methyl-D-erythritol kinase, EC 2.7.1.148
   4-(cytidine 5-diphospho)-2-C-methyl-D-erythritol + ATP => 2-phospho-4-(cytidine 5-diphospho)-2-C-methyl-D-erythritol + ADP + H+  (cytosol)
   Genes: Clostridium_innocuum_I46__.RAST.CDS.3355
   MetaNetX MNXR1102

5. 2-C-methyl-D-erythritol 2,4-cyclodiphosphate synthase, EC 4.6.1.12
   2-phospho-4-(cytidine 5-diphospho)-2-C-methyl-D-erythritol => 2-C-methyl-D-erythritol 2,4-cyclodiphosphate + CMP  (cytosol)
   Genes: Clostridium_innocuum_I46__.RAST.CDS.3673
   MetaNetX MNXR3474

6. 2C-methyl-D-erythritol 2,4 cyclodiphosphate dehydratase, EC 1.17.7.1
   2-C-methyl-D-erythritol 2,4-cyclodiphosphate + NADH => 1-hydroxy-2-methyl-2-(E)-butenyl 4-diphosphate + H2O + NAD+  (cytosol)
   Genes: Clostridium_innocuum_I46__.RAST.CDS.1030
   MetaNetX MNXR55700

7. 1-hydroxy-2-methyl-2-(E)-butenyl 4-diphosphate reductase (dmpp), EC 1.17.1.2
   1-hydroxy-2-methyl-2-(E)-butenyl 4-diphosphate + H+ + NADH => Dimethylallyl diphosphate + H2O + NAD+  (cytosol)
   Genes: Clostridium_innocuum_I46__.RAST.CDS.1026
   MetaNetX MNXR68731

8. 4-hydroxy-3-methylbut-2-enyl diphosphate reductase (NADP), reversible, EC 1.17.1.2
   1-hydroxy-2-methyl-2-(E)-butenyl 4-diphosphate + H+ + NADPH <=> Dimethylallyl diphosphate + H2O + NADP+  (cytosol)
   Genes: Clostridium_innocuum_I46__.RAST.CDS.1026
   MetaNetX MNXR71767

9. 1-hydroxy-2-methyl-2-(E)-butenyl 4-diphosphate reductase (ipdp), EC 1.17.1.2
   1-hydroxy-2-methyl-2-(E)-butenyl 4-diphosphate + H+ + NADH => H2O + Isopentenyl diphosphate + NAD+  (cytosol)
   Genes: Clostridium_innocuum_I46__.RAST.CDS.1026
   MetaNetX MNXR55660

10. geranylgeranyltranstransferase, EC 2.5.1.81
   2-trans,6-trans,10-trans-geranylgeranyl diphosphate(3-) + Isopentenyl diphosphate => all-trans-Pentaprenyl diphosphate + Diphosphate  (cytosol)
   Genes: Clostridium_innocuum_I46__.RAST.CDS.1377
   MetaNetX MNXR71442

11. trans-pentaprenyltranstransferase, EC 2.5.1.90
   Isopentenyl diphosphate + all-trans-Pentaprenyl diphosphate => all-trans-Hexaprenyl diphosphate + Diphosphate  (cytosol)
   Genes: Clostridium_innocuum_I46__.RAST.CDS.1377
   MetaNetX MNXR74519

12. trans-hexaprenyltranstransferase, EC 2.5.1.30
   all-trans-Hexaprenyl diphosphate + Isopentenyl diphosphate => all-trans-Heptaprenyl diphosphate + Diphosphate  (cytosol)
   Genes: Clostridium_innocuum_I46__.RAST.CDS.1377 and unknown gene
   MetaNetX MNXR69238

13. all-trans-Heptaprenyltransferase, EC 2.5.1.90
   all-trans-Heptaprenyl diphosphate + Isopentenyl diphosphate => all-trans-Octaprenyl diphosphate + Diphosphate  (cytosol)
   MetaNetX MNXR74518

14. isopentenyl-diphosphateNAD(P)+ oxidoreductase, EC 1.17.1.2
   1-hydroxy-2-methyl-2-(E)-butenyl 4-diphosphate + H+ + NADPH => H2O + Isopentenyl diphosphate + NADP+  (cytosol)
   Genes: Clostridium_innocuum_I46__.RAST.CDS.1026
   MetaNetX MNXR57060

Genes: Clostridium_innocuum_I46__.RAST.CDS.3355, Clostridium_innocuum_I46__.RAST.CDS.1026, Clostridium_innocuum_I46__.RAST.CDS.1182, Clostridium_innocuum_I46__.RAST.CDS.1079, Clostridium_innocuum_I46__.RAST.CDS.1377, Clostridium_innocuum_I46__.RAST.CDS.1030, Clostridium_innocuum_I46__.RAST.CDS.3673, Clostridium_innocuum_I46__.RAST.CDS.2883